A KEGG organism pathway
Organism: Brochothrix thermosphacta (Prokaryotes > Bacteria > Bacilli > Brochothrix)
Derived from the reference map by orthology, which does not show that the pathway is active here.

[Interactions and regulation (reference wiring, genes placed by orthology)]
* Orthophosphate is linked to CNY62_07110 [phoR] (relation type not given).
* CNY62_07110 [phoR] activates CNY62_07105 [phoB1]/CNY62_05070 [phoB1] by phosphorylation.
* Potassium cation activates CNY62_10985 [kdpD].
* CNY62_10985 [kdpD] activates CNY62_10990 [kdpE] by phosphorylation.
* CNY62_10990 [kdpE] induces expression of CNY62_10970 [kdpA], kdpB and CNY62_10980 [kdpC].
* Bacitracin/Ramoplanin A2/Vancomycin is linked to CNY62_01610 [liaS] (relation type not given).
* CNY62_01610 [liaS] activates CNY62_01605 [liaR] by phosphorylation.
* CNY62_01605 [liaR] induces expression of CNY62_01610 [liaS] and CNY62_01605 [liaR].
* Oxygen is linked to CNY62_09750 [resE] (relation type not given).
* CNY62_09750 [resE] activates CNY62_09745 [resD] by phosphorylation.
* CNY62_09745 [resD] induces expression of CNY62_02280 [COX15].
* CNY62_05440 [vicK] activates CNY62_05445 [vicR] by phosphorylation.
* CNY62_12060 [saeS] activates CNY62_12055 [saeR] by phosphorylation.
* CNY62_09310 [braS] activates CNY62_09305 [braR] by phosphorylation.
* CNY62_09305 [braR] induces expression of CNY62_09295 [bceA] and CNY62_09300 [bceB].
* CNY62_05405 [ciaH] inhibits CNY62_05410 [ciaR].
* CNY62_05410 [ciaR] induces expression of CNY62_05410 [ciaR] and CNY62_05405 [ciaH].
* CNY62_01150 [arlS] activates CNY62_01155 [arlR] by phosphorylation.
* CNY62_00510 [lytS] activates CNY62_00515 [lytT] by phosphorylation.
* CNY62_00515 [lytT] induces expression of CNY62_00525 [lrgA] and CNY62_00530 [lrgB].
* CNY62_00285 [yesM]/CNY62_04840 [yesM] activates CNY62_00280 [yesN]/CNY62_04835 [yesN] by phosphorylation.

[Genes]
* CNY62_07110: PAS domain-containing sensor histidine kinase [K07636; EC 2.7.13.3]
* CNY62_07105: DNA-binding response regulator [K07658]
* CNY62_05070: DNA-binding response regulator [K07658]
* CNY62_04160: phosphate ABC transporter substrate-binding protein [K02040]
* CNY62_05420: serine protease [K04771; EC 3.4.21.107]
* CNY62_10985: sensor histidine kinase KdpD [K07646; EC 2.7.13.3]
* CNY62_10990: DNA-binding response regulator [K07667]
* CNY62_10970: potassium-transporting ATPase subunit A [K01546]
* kdpB (CNY62_10975): K(+)-transporting ATPase subunit B [K01547; EC 7.2.2.6]
* CNY62_10980: potassium-transporting ATPase subunit KdpC [K01548]
* CNY62_05475: tripartite tricarboxylate transporter TctA family protein [K07793]
* CNY62_09750: two-component sensor histidine kinase [K07651; EC 2.7.13.3]
* CNY62_09745: DNA-binding response regulator [K07775]
* CNY62_02280: heme A synthase [K02259; EC 1.17.99.9]
* CNY62_05440: cell wall metabolism sensor histidine kinase WalK [K07652; EC 2.7.13.3]
* CNY62_05445: DNA-binding response regulator [K07668]
* CNY62_05905: chromosomal replication initiator protein DnaA [K02313]
* CNY62_12060: sensor histidine kinase [K10681; EC 2.7.13.3]
* CNY62_12055: DNA-binding response regulator [K10682]
* CNY62_09295: ABC transporter ATP-binding protein [K11631]
* CNY62_09300: ABC transporter permease [K11632]
* CNY62_09310: sensor histidine kinase [K19081; EC 2.7.13.3]
* CNY62_09305: DNA-binding response regulator [K19082]
* dltA (CNY62_07795): D-alanine--poly(phosphoribitol) ligase subunit 1 [K03367; EC 6.1.1.13]
* dltB (CNY62_07800): D-alanyl-lipoteichoic acid biosynthesis protein DltB [K03739]
* dltC (CNY62_07805): D-alanine--poly(phosphoribitol) ligase subunit 2 [K14188; EC 6.1.1.13]
* dltD (CNY62_07810): D-alanyl-lipoteichoic acid biosynthesis protein DltD [K03740]
* CNY62_10275: TIGR00374 family protein [K14205; EC 2.3.2.3]
* CNY62_05405: two-component sensor histidine kinase [K14982; EC 2.7.13.3]
* CNY62_05410: DNA-binding response regulator [K14983]
* CNY62_01110: peptidase M15 [K07260; EC 3.4.17.14]
* CNY62_01150: sensor histidine kinase [K18940; EC 2.7.13.3]
* CNY62_01155: DNA-binding response regulator [K18941]
* CNY62_01695: NAD-dependent malic enzyme [K00027; EC 1.1.1.38]
* CNY62_00510: sensor histidine kinase [K07704; EC 2.7.13.3]
* CNY62_00515: DNA-binding response regulator [K07705]
* CNY62_00525: antiholin LrgA [K05338]
* CNY62_00530: antiholin LrgB [K05339]
* CNY62_09145: GHKL domain-containing protein [K07706; EC 2.7.13.3]
* CNY62_09155: GHKL domain-containing protein [K07706; EC 2.7.13.3]
* CNY62_00555: hypothetical protein [K01467; EC 3.5.2.6]
* CNY62_07035: DNA-binding response regulator [K07692]
* CNY62_01610: sensor histidine kinase [K11617; EC 2.7.13.3]
* CNY62_01605: DNA-binding response regulator [K11618]
* CNY62_01615: hypothetical protein [K11622]
* glnA (CNY62_12180): type I glutamate--ammonia ligase [K01915; EC 6.3.1.2]
* CNY62_01720: acetyl-CoA C-acyltransferase [K00626; EC 2.3.1.9]
* CNY62_09120: hypothetical protein [K00626; EC 2.3.1.9]
* rpoN (CNY62_04365): RNA polymerase sigma-54 factor [K03092]
* glsA (CNY62_01205): glutaminase A [K01425; EC 3.5.1.2]
* CNY62_00285: sensor histidine kinase [K07718; EC 2.7.13.3]
* CNY62_04840: sensor histidine kinase [K07718; EC 2.7.13.3]
* CNY62_00280: DNA-binding response regulator [K07720]
* CNY62_04835: DNA-binding response regulator [K07720]
* CNY62_06015: cytochrome ubiquinol oxidase subunit I [K00425; EC 7.1.1.7]
* cydB (CNY62_06020): cytochrome d ubiquinol oxidase subunit II [K00426; EC 7.1.1.7]
* CNY62_08560: low molecular weight phosphotyrosine protein phosphatase [K25307; EC 3.1.3.48]
* CNY62_05215: UDP-N-acetylglucosamine 2-epimerase (non-hydrolyzing) [K01791; EC 5.1.3.14]
* CNY62_06875: UDP-N-acetylglucosamine 2-epimerase (non-hydrolyzing) [K01791; EC 5.1.3.14]

[Compounds on the reference map, across all species]
Oxygen; Orthophosphate; L-Glutamate; D-Glucose; Manganese; Oxaloacetate; Zinc cation; Succinate; L-Aspartate; L-Glutamine; Copper; Nitrite; D-Glucose 6-phosphate; Fumarate; (S)-Malate; Citrate; Acetoacetate; CO; Potassium cation; Nitrate; Hydrogen; Nickel; Magnesium cation; Ubiquinone; Nitric oxide; L-Noradrenaline; Nitrogen; L-Adrenaline; Menaquinone; L-Fucose; Trimethylamine N-oxide; Bacitracin; Tetrathionate; (3R)-3-Hydroxydodecanoyl-[acyl-carrier protein]; 2-Demethylmenaquinone; Fe-enterobactin; Vancomycin; Lead; Polymyxin B; N-(3-(S)-Hydroxybutyryl)homoserine lactone; 3-Hydroxy-palmitic acid methyl ester; Ramoplanin A2; Colistin sulfate; Fe3+; AI-2; 3',5'-Cyclic diGMP; CAI-1; 12-Methyltetradecanoic acid; cis-11-Methyl-2-dodecenoic acid; AIP-1; CSP; AIP-2; AIP-3; AIP-4; AgrD1 peptide

Name of this pathway: Two-component system - Brochothrix thermosphacta
KEGG pathway bths02020
Class: Environmental Information Processing > Signal transduction

Two-component signal transduction systems enable bacteria to sense, respond, and adapt to changes in their environment or in their intracellular state. Each two-component system consists of a sensor protein-histidine kinase (HK) and a response regulator (RR). In the prototypical two-component pathway, the sensor HK phosphorylates its own conserved His residue in response to a signal(s) in the environment. Subsequently, the phosphoryl group of HK is transferred onto a specific Asp residue on the RR. The activated RR can then effect changes in cellular physiology, often by regulating gene expression. Two-component pathways thus often enable cells to sense and respond to stimuli by inducing changes in transcription.

[Related pathways]
* Oxidative phosphorylation; Peptidoglycan biosynthesis; Nitrogen metabolism; Flagellar assembly; Bacterial secretion system
